A KEGG organism pathway
Organism: Gemmatimonas phototrophica (Prokaryotes > Bacteria > Gemmatimonadota > Gemmatimonas)
Projected from a reference pathway through KEGG orthologs, so not all of it need apply to this organism.
Only part of this genome's gene assignments is listed here.

## Reactions
  Acetoacetyl-[acp] <=> (3R)-3-Hydroxybutanoyl-[acyl-carrier protein]. (3R)-3-Hydroxybutanoyl-[acyl-carrier protein] + NADP+ <=> Acetoacetyl-[acp] + NADPH + H+ (R04533, EC 1.1.1.100). Catalysed by 3-oxoacyl-[acyl-carrier protein] reductase: GEMMAAP_10890, GEMMAAP_18185.
  3-Oxohexanoyl-[acp] <=> (3R)-3-Hydroxyhexanoyl-[acyl-carrier protein]. (3R)-3-Hydroxyhexanoyl-[acyl-carrier protein] + NADP+ <=> 3-Oxohexanoyl-[acp] + NADPH + H+ (R04953, EC 1.1.1.100). Catalysed by 3-oxoacyl-[acyl-carrier protein] reductase: GEMMAAP_10890, GEMMAAP_18185.
  3-Oxooctanoyl-[acp] <=> (3R)-3-Hydroxyoctanoyl-[acyl-carrier protein]. (3R)-3-Hydroxyoctanoyl-[acyl-carrier protein] + NADP+ <=> 3-Oxooctanoyl-[acp] + NADPH + H+ (R04536, EC 1.1.1.100). Catalysed by 3-oxoacyl-[acyl-carrier protein] reductase: GEMMAAP_10890, GEMMAAP_18185.
  3-Oxodecanoyl-[acp] <=> (3R)-3-Hydroxydecanoyl-[acyl-carrier protein]. (3R)-3-Hydroxydecanoyl-[acyl-carrier protein] + NADP+ <=> 3-Oxodecanoyl-[acp] + NADPH (R04534, EC 1.1.1.100). Catalysed by 3-oxoacyl-[acyl-carrier protein] reductase: GEMMAAP_10890, GEMMAAP_18185.
  3-Oxododecanoyl-[acp] <=> (3R)-3-Hydroxydodecanoyl-[acyl-carrier protein]. (3R)-3-Hydroxydodecanoyl-[acyl-carrier protein] + NADP+ <=> 3-Oxododecanoyl-[acp] + NADPH + H+ (R04964, EC 1.1.1.100). Catalysed by 3-oxoacyl-[acyl-carrier protein] reductase: GEMMAAP_10890, GEMMAAP_18185.
  3-Oxotetradecanoyl-[acp] <=> (3R)-3-Hydroxytetradecanoyl-[acyl-carrier protein]. (3R)-3-Hydroxytetradecanoyl-[acyl-carrier protein] + NADP+ <=> 3-Oxotetradecanoyl-[acp] + NADPH + H+ (R04566, EC 1.1.1.100). Catalysed by 3-oxoacyl-[acyl-carrier protein] reductase: GEMMAAP_10890, GEMMAAP_18185.
  3-Oxohexadecanoyl-[acp] <=> (3R)-3-Hydroxypalmitoyl-[acyl-carrier protein]. (3R)-3-Hydroxypalmitoyl-[acyl-carrier protein] + NADP+ <=> 3-Oxohexadecanoyl-[acp] + NADPH + H+ (R04543, EC 1.1.1.100). Catalysed by 3-oxoacyl-[acyl-carrier protein] reductase: GEMMAAP_10890, GEMMAAP_18185.
  Acetyl-CoA + Malonyl-[acyl-carrier protein] => Acetoacetyl-[acp]. Acetyl-CoA + Malonyl-[acyl-carrier protein] <=> Acetoacetyl-[acp] + CoA + CO2 (R10707, EC 2.3.1.180). Catalysed by 3-oxoacyl-[acyl-carrier-protein] synthase III: GEMMAAP_08895.
  Hexadecanoic acid => Palmitoyl-CoA. ATP + Hexadecanoic acid + CoA <=> AMP + Palmitoyl-CoA + Diphosphate (R01280, EC 6.2.1.3). Catalysed by long-chain-fatty-acid---CoA ligase: GEMMAAP_04740, GEMMAAP_11100.
  3-Oxoacyl-[acyl-carrier protein] <=> (3R)-3-Hydroxyacyl-[acyl-carrier protein]. (3R)-3-Hydroxyacyl-[acyl-carrier protein] + NADP+ <=> 3-Oxoacyl-[acyl-carrier protein] + NADPH + H+ (R02767, EC 1.1.1.100). Catalysed by 3-oxoacyl-[acyl-carrier protein] reductase: GEMMAAP_10890, GEMMAAP_18185.
  3-Oxostearoyl-[acp] <=> (3R)-3-Hydroxyoctadecanoyl-[acyl-carrier protein]. 3-Oxostearoyl-[acp] + NADPH + H+ <=> (3R)-3-Hydroxyoctadecanoyl-[acyl-carrier protein] + NADP+ (R07763, EC 1.1.1.100). Catalysed by 3-oxoacyl-[acyl-carrier protein] reductase: GEMMAAP_10890, GEMMAAP_18185.
  Long-chain fatty acid => Long-chain acyl-CoA. ATP + Long-chain fatty acid + CoA <=> AMP + Diphosphate + Long-chain acyl-CoA (R00390, EC 6.2.1.3). Catalysed by long-chain-fatty-acid---CoA ligase: GEMMAAP_04740, GEMMAAP_11100.

This pathway is Fatty acid biosynthesis - Gemmatimonas phototrophica.
KEGG pathway gph00061
Class: Metabolism > Lipid metabolism

## Modules complete in this genome
  beta-Oxidation, acyl-CoA synthesis (M00086)
  Fatty acid biosynthesis, elongation (M00083)
